A KEGG organism pathway
Organism: Mycoplasma capricolum subsp. capripneumoniae F38 (Prokaryotes > Bacteria > Mycoplasmatota > Mycoplasma)
Projected from a reference pathway through KEGG orthologs, so not all of it need apply to this organism.

Genes
- MCCPF38_00577: PBP superfamily domain protein [K02040]
- dnaA (MCCPF38_00001): Chromosomal replication initiator protein DnaA [K02313]

The pathway described above: Two-component system - Mycoplasma capricolum subsp. capripneumoniae F38
KEGG pathway mcap02020
Class: Environmental Information Processing > Signal transduction
